Propanoate degradation in Sulfurimicrobium lacus

Class: Organic acid metabolism. Proteins placed by automatic annotation (unreviewed entries).

Member: aconitate hydratase (EC 4.2.1.3); 2-methylisocitrate dehydratase (EC 4.2.1.99). Genes: acnB (SKTS_12130, A0A6F8VB38)
  citrate = D-threo-isocitrate [RHEA:10336]
  (2S,3R)-3-hydroxybutane-1,2,3-tricarboxylate = 2-methyl-cis-aconitate + H2O [RHEA:17941]
